EMBL GEMs Marinobacter antarcticus CGMCC 1 10835, a genome-scale metabolic model of Marinobacter antarcticus CGMCC 1 10835: subsystems with one or two reactions
The model file names no subsystems; reactions are grouped by the subsystem or pathway that their identifiers have in BiGG, VMH, KEGG or MetaCyc, so a group may be only a fragment of its pathway.

1. 3-oxoadipyl-CoA thiolase, EC 2.3.1.174
   Coenzyme A + 3-Oxoadipyl-CoA => Acetyl-CoA + Succinyl-CoA  (cytosol)
   Genes: WP_072796216.1 or WP_072799260.1 or WP_084063459.1
Subsystem: Benzoate degradation

1. Phosphoacetylglucosamine mutase, EC 5.4.2.3
   N-Acetyl-D-glucosamine 6-phosphate <=> N-Acetyl-D-glucosamine 1-phosphate  (cytosol)
Subsystem: Aminosugars metabolism

1. Acetyl-CoA synthase (propionate), EC 6.2.1.17
   ATP + Coenzyme A + Propionate (n-C3:0) => AMP + Propanoyl-CoA + Diphosphate  (cytosol)
   Genes: WP_072795201.1 or WP_072797019.1
2. (S)-Methylmalonate semialdehyde:NAD+ oxidoreductase (CoA-propanoylating), EC 1.2.1.27
   Coenzyme A + Nicotinamide adenine dinucleotide + (S)-Methylmalonate semialdehyde => CO2 + Nicotinamide adenine dinucleotide - reduced + Propanoyl-CoA  (cytosol)
   Genes: WP_072799153.1
Subsystem: Propanoate metabolism

1. Deoxycytidine kinase, EC 2.7.1.145, 2.7.1.213, 2.7.1.74
   ATP + Deoxycytidine => ADP + DCMP + H+  (cytosol)
2. Uricase, EC 1.7.3.3
   2 H2O + O2 + Urate => Allantoin + CO2 + Hydrogen peroxide  (cytosol)
Subsystem: Nucleotides and nucleic acids

1. 4 amino 5 hydroxymethyl 2 methylpyrimidine synthetase
   5-amino-1-(5-phospho-D-ribosyl)imidazole + H2O => 4-Amino-5-hydroxymethyl-2-methylpyrimidine + Glycolaldehyde + 0.5 O2 + Phosphate  (cytosol)
Subsystem: Coenzymes and prosthetic groups

1. Phosphoribosylaminoimidazole carboxylase, EC 4.1.1.21
   5-amino-1-(5-phospho-D-ribosyl)imidazole + CO2 <=> 5-amino-1-(5-phospho-D-ribosyl)imidazole-4-carboxylate + H+  (cytosol)
   Genes: WP_072796763.1 and WP_072796764.1
Subsystem: IMP Biosynthesis

1. Alcohol dehydrogenase  glycerol  NADP, EC 1.1.1.72
   D-Glyceraldehyde + H+ + Nicotinamide adenine dinucleotide phosphate - reduced => Glycerol + Nicotinamide adenine dinucleotide phosphate  (cytosol)
   Genes: WP_072798968.1
Subsystem: Glycerolipid metabolism

1. Betaine-aldehyde dehydrogenase, EC 1.2.1.8
   Betaine aldehyde + H2O + Nicotinamide adenine dinucleotide => Glycine betaine + 2 H+ + Nicotinamide adenine dinucleotide - reduced  (cytosol)
2. SER AL, EC 4.3.1.19
   L-Serine => H+ + Pyruvate + Ammonia  (cytosol)
   Genes: WP_072796042.1
Subsystem: Glycine, serine and threonine metabolism

1. Cellobiose phosphorylase, EC 2.4.1.20
   Phosphate + Cellobiose <=> D-Glucose 1-phosphate + D-Glucose  (cytosol)
   Genes: WP_072797845.1
Subsystem: Cellulose Metabolism

1. Choline dehydrogenase, EC 1.1.1.1
   Choline + Nicotinamide adenine dinucleotide => Betaine aldehyde + H+ + Nicotinamide adenine dinucleotide - reduced  (cytosol)
   Genes: WP_072795023.1 or WP_072796521.1
2. G glutamyltransferase, EC 2.3.2.2
   L-Alanine + Reduced glutathione => Cys-Gly + 5 L Glutamyl L alanine  (cytosol)
   Genes: WP_072798023.1
Subsystem: Other Amino Acid Metabolism

1. Choline dehydrogenase  FAD dependent, EC 1.1.99.1
   Choline + Flavin adenine dinucleotide oxidized => Betaine aldehyde + Flavin adenine dinucleotide reduced  (cytosol)
   Genes: WP_072798059.1
Subsystem: Other function

1. CMP deaminase, EC 3.5.4.12
   CMP + H+ + H2O => Ammonium + UMP  (cytosol)
   Genes: WP_072796354.1
2. 5-Methylcytosine aminohydrolase, EC 3.5.4.1
   H+ + H2O + 5-Methylcytosine <=> Ammonium + Thymine  (cytosol)
   Genes: WP_072797847.1
Subsystem: Nucleotide Metabolism

1. Deoxyadenosine kinase, EC 2.7.1.76
   ATP + Deoxyadenosine => ADP + DAMP + H+  (cytosol)
2. Deoxyguanosine kinase, EC 2.7.1.113, 2.7.1.145, 2.7.1.74
   ATP + Deoxyguanosine => ADP + DGMP + H+  (cytosol)
Subsystem: Purine metabolism

1. DCMP deaminase, EC 3.5.4.12
   DCMP + H+ + H2O <=> DUMP + Ammonium  (cytosol)
   Genes: WP_072796354.1
2. DCTP deaminase, EC 3.5.4.13
   CTP + H+ + H2O => Ammonium + UTP  (cytosol)
   Genes: WP_072797936.1
Subsystem: Pyrimidine metabolism

1. 1,2-Dihydroxy-1,2-dihydrophenylacetyl-CoA Hydratase/Isomerase/Ketothiolase complex
   Coenzyme A + 2 H2O + 1,2-Dihydroxy-1,2-dihydrophenylacetyl-CoA => (3S)-3-Hydroxyadipyl-CoA + Acetyl-CoA + H+ + H2  (cytosol)
   Genes: (WP_072794981.1 and WP_072794990.1 and WP_084063459.1) or (WP_072795020.1 and WP_072797247.1 and WP_084063459.1)
Subsystem: Phenylacetyl-CoA pathway

1. D Fructose 1 phosphate D glyceraldehyde 3 phosphate lyase, EC 4.1.2.13
   D-Fructose 1-phosphate <=> Dihydroxyacetone phosphate + D-Glyceraldehyde  (cytosol)
Subsystem: Fructose and mannose metabolism

1. Formate dehydrogenase, EC 1.2.1.2
   Formate + Nicotinamide adenine dinucleotide => CO2 + Nicotinamide adenine dinucleotide - reduced  (cytosol)
   Genes: WP_072794894.1 and WP_072798484.1
Subsystem: Methane metabolism

1. Formate Dehydrogenase(Ferredoxin dependent)
   CO2 + H+ + Ferredoxin (reduced form 4:2) => Formate + Ferredoxin (oxidized form 4:2)  (cytosol)
   Genes: WP_072798396.1 or WP_072798484.1
2. 5,10-methylenetetrahydrofolate reductase (Ferredoxin) Electron bifurcating
   H+ + 5,10-Methylenetetrahydrofolate + 2 Nicotinamide adenine dinucleotide - reduced + Ferredoxin (oxidized form 4:2) <=> 5-Methyltetrahydrofolate + 2 Nicotinamide adenine dinucleotide + Ferredoxin (reduced form 4:2)  (cytosol)
Subsystem: Wood Ljungadhl Pathway

1. FmnRD dependent monooxygenase  methanesulfonate
   Methanesulfonate + O2 + Flavin mononucleotide reduced => Formaldehyde + FMN + H+ + H2O + Sulfite  (cytosol)
   Genes: WP_072797630.1
2. Sulfite reductase  NADPH2, EC 1.8.1.2
   4 H+ + 3 Nicotinamide adenine dinucleotide phosphate - reduced + Sulfite => 3 H2O + Hydrogen sulfide + 3 Nicotinamide adenine dinucleotide phosphate  (cytosol)
   Genes: WP_072795857.1
Subsystem: Phosphate and sulfur

1. Quinon:iron(III) oxidoreductase
   2 Fe3+ [extracellular space] + Ubiquinol [cytosol] => 2 Fe2+ [extracellular space] + 2 H+ [extracellular space] + Ubiquinone [cytosol]
2. NADH dehydrogenase
   3 H+ [cytosol] + Nicotinamide adenine dinucleotide - reduced [cytosol] + Ubiquinone [cytosol] => Nicotinamide adenine dinucleotide [cytosol] + 2 H+ [extracellular space] + Ubiquinol [cytosol]
   Genes: WP_072798394.1
Subsystem: Energy Metabolism

1. FMN reductase  NADPH dependent
   FMN + H+ + Nicotinamide adenine dinucleotide phosphate - reduced => Nicotinamide adenine dinucleotide phosphate + Flavin mononucleotide reduced  (cytosol)
   Genes: WP_072795025.1
Subsystem: Membrane bioenergetics

1. Glycerol-3-phosphate dehydrogenase (FAD), EC 1.1.99.5
   Flavin adenine dinucleotide oxidized + Glycerol 3-phosphate => Dihydroxyacetone phosphate + Flavin adenine dinucleotide reduced  (cytosol)
   Genes: WP_072796945.1 or WP_072798684.1
2. 3-oxoacid CoA-transferase (Succinyl-CoA: acetoacetate), EC 2.8.3.5
   Acetoacetate + Succinyl-CoA => Acetoacetyl-CoA + Succinate  (cytosol)
   Genes: WP_072798971.1 or WP_072799373.1 or WP_072799535.1 or (WP_072799373.1 and WP_072799535.1)
Subsystem: Central Metabolism

1. GGLUCT2
   5 L Glutamyl L alanine => L-Alanine + 5-Oxoproline  (cytosol)
Subsystem: Membrane Metabolism

1. Glycolate oxidase, EC 1.1.3.15
   Glycolate + O2 => Glyoxylate + Hydrogen peroxide  (cytosol)
   Genes: WP_072796189.1 and WP_072796190.1 and WP_072796191.1
Subsystem: Glyoxylate and dicarboxylate metabolism

1. Glutathione peridoxase, EC 1.11.1.9
   2 Reduced glutathione + Hydrogen peroxide => Oxidized glutathione + 2 H2O  (cytosol)
   Genes: WP_072797838.1 or WP_084063460.1
2. 5-Oxoproline amidohydrolase (ATP-hydrolysing) (ir), EC 3.5.2.9
   ATP + 2 H2O + 5-Oxoproline => ADP + L-Glutamate + H+ + Phosphate  (cytosol)
   Genes: WP_072796557.1 or WP_072796558.1
Subsystem: Glutathione metabolism

1. HCO3 equilibration reaction, EC 4.2.1.1
   CO2 + H2O <=> H+ + Bicarbonate  (cytosol)
   Genes: WP_072796828.1 (can also be spontaneous)
Subsystem: Butanoate metabolism

1. Hydroxymethylglutaryl-CoA lyase, EC 4.1.3.4
   Hydroxymethylglutaryl CoA => Acetoacetate + Acetyl-CoA  (cytosol)
   Genes: WP_072799244.1
Subsystem: Terpenoid backbone biosynthesis

1. 3-(3-hydroxyphenyl)propionate transport via proton symport, reversible
   3-(3-hydroxy-phenyl)propionate [extracellular space] + H+ [extracellular space] <=> 3-(3-hydroxy-phenyl)propionate [cytosol] + H+ [cytosol]
Subsystem: Putative Transporters

1. Potassium transport out via proton antiport
   Potassium [cytosol] + H+ [extracellular space] => H+ [cytosol] + Potassium [extracellular space]
   Genes: WP_072796567.1 or WP_072796569.1 or WP_072796570.1 or WP_072796571.1
Subsystem: Channel-type facilitator

1. Alpha glucosidase, EC 3.2.1.20
   H2O + Maltose => 2 D-Glucose  (cytosol)
   Genes: WP_072798574.1
Subsystem: Starch and sucrose metabolism

1. 2C-methyl-D-erythritol 2,4 cyclodiphosphate dehydratase
   2-C-methyl-D-erythritol 2,4-cyclodiphosphate + H+ => 1-hydroxy-2-methyl-2-(E)-butenyl 4-diphosphate + H2O  (cytosol)
   Genes: WP_072798233.1
Subsystem: Polyprenyl Metabolism

1. Myo Inositol 1 phosphate synthase, EC 5.5.1.4
   D-Glucose 6-phosphate => 1D-myo-Inositol 1-phosphate  (cytosol)
Subsystem: Inositol phosphate metabolism

1. Mannitol dehydrogenase (fructose), EC 1.1.1.67
   Nicotinamide adenine dinucleotide + D-Mannitol => D-Fructose + H+ + Nicotinamide adenine dinucleotide - reduced  (cytosol)
   Genes: WP_072797082.1
2. Mannitol dehydrogenase, EC 1.1.1.255
   Nicotinamide adenine dinucleotide + D-Mannitol <=> H+ + D-Mannose + Nicotinamide adenine dinucleotide - reduced  (cytosol)
   Genes: WP_072797082.1
Subsystem: Mannitol Metabolism

1. MYCTR
   Nicotinamide adenine dinucleotide phosphate + 2 Mycothiol (reduced) <=> H+ + Nicotinamide adenine dinucleotide phosphate - reduced + Mycothiol (oxidized - dimer)  (cytosol)
   Genes: WP_072795997.1
2. MYCTR2
   Oxidized glutathione + 2 Mycothiol (reduced) <=> 2 Reduced glutathione + Mycothiol (oxidized - dimer)  (cytosol)
   Genes: WP_072795997.1
Subsystem: Redox Metabolism

1. Ammomnium proton dissociation
   H+ + Ammonia <=> Ammonium  (cytosol)
   Genes: none (spontaneous)
Subsystem: Other

1. Nucleoside-triphosphatase (ATP), EC 3.6.4.9
   ATP + H2O => ADP + H+ + Phosphate  (cytosol)
   Genes: WP_072796113.1 or WP_072796619.1 or WP_072797686.1
2. ATP maintenance requirement, EC 3.6.1.15, 3.6.1.3, 3.6.1.5
   ATP + H2O => ADP + H+ + Phosphate  (cytosol)
   Genes: none (spontaneous)
Subsystem: Biomass and maintenance functions

1. Ornithine transacetylase, EC 2.3.1.35
   N2-Acetyl-L-ornithine + L-Glutamate <=> N-Acetyl-L-glutamate + Ornithine  (cytosol)
   Genes: WP_072798786.1
2. Phosphoserine:homoserine phosphotransferase
   L-Homoserine + O-Phospho-L-serine => O-Phospho-L-homoserine + L-Serine  (cytosol)
   Genes: WP_072795661.1
Subsystem: Amino Acid Metabolism

1. Pyruvate dehydrogenase (lipoamide), EC 1.2.4.1
   H+ + Pyruvate + Lipoamide => CO2 + S-Acetyldihydrolipoamide  (cytosol)
   Genes: WP_072796160.1
2. Pyruvate dehydrogenase (dihydrolipoamide) reversible, EC 2.3.1.12
   Coenzyme A + S-Acetyldihydrolipoamide <=> Acetyl-CoA + Dihydrolipoamide  (cytosol)
   Genes: WP_072796161.1
Subsystem: Gluconeogenesis

1. Phenylacetyl-CoA oxygenase/reductase
   H2 + O2 + Phenylacetyl-CoA => 1,2-Dihydroxy-1,2-dihydrophenylacetyl-CoA  (cytosol)
   Genes: WP_072794985.1 and WP_072794986.1 and WP_072794987.1 and WP_072794988.1 and WP_072794989.1
Subsystem: Phenylalanine metabolism

1. Polyphosphate kinase
   ATP + Diphosphate => ADP + Inorganic triphosphate  (cytosol)
   Genes: WP_072795871.1 or WP_072799531.1
2. Polyphosphate kinase
   ATP + Phosphate => ADP + Diphosphate  (cytosol)
   Genes: WP_072799531.1
Subsystem: Respiration

1. Sucrose phosphate synthase, EC 2.4.1.14
   D-Fructose 6-phosphate + UDPglucose => H+ + Sucrose 6-phosphate + UDP  (cytosol)
   Genes: WP_072799680.1
Subsystem: Glycogen and sucrose metabolism

1. Succinyl-coA reductase (NADPH), EC 1.2.1.76
   H+ + Nicotinamide adenine dinucleotide phosphate - reduced + Succinyl-CoA <=> Coenzyme A + Nicotinamide adenine dinucleotide phosphate + Succinic semialdehyde  (cytosol)
   Genes: WP_072796866.1
Subsystem: Oxidoreduction of electron transfer metabolites

1. Succinate transport via ABC system
   ATP [cytosol] + H2O [cytosol] + Succinate [extracellular space] => ADP [cytosol] + H+ [cytosol] + Phosphate [cytosol] + Succinate [cytosol]
   Genes: WP_072795511.1
Subsystem: SUCC transport

1. Hydrogen peroxide reductase (thioredoxin), EC 1.11.1.16
   Hydrogen peroxide + Reduced thioredoxin => 2 H2O + Oxidized thioredoxin  (cytosol)
   Genes: (WP_011784020.1 and WP_072797056.1) or (WP_072795516.1 and WP_072796358.1) or (WP_072796156.1 and WP_072797056.1)
Subsystem: Cofactor and Prosthetic Group Metabolism

1. Thiaminase, EC 3.5.99.2
   H2O + Thiamin => 4-Amino-5-hydroxymethyl-2-methylpyrimidine + 4-Methyl-5-(2-hydroxyethyl)-thiazole + H+  (cytosol)
Subsystem: Thiamine metabolism

1. Tryptophan transaminase, EC 2.6.1.27
   2-Oxoglutarate + L-Tryptophan <=> L-Glutamate + Indolepyruvate  (cytosol)
   Genes: WP_072799087.1
Subsystem: Tryptophan metabolism

1. UDP-N-acetyl-D-glucosamine 2-epimerase (Hydrolysis), EC 5.1.3.7
   H2O + UDP-N-acetyl-D-glucosamine => N-Acetyl-D-mannosamine + H+ + UDP  (cytosol)
   Genes: WP_072796727.1
Subsystem: Aminosugar metabolism

1. Urease, EC 3.5.1.5
   2 H+ + H2O + Urea => CO2 + 2 Ammonium  (cytosol)
   Genes: (WP_072796341.1 and WP_072796342.1 and WP_072796343.1) or (WP_072796340.1 and WP_072796341.1 and WP_072796342.1 and WP_072796343.1 and WP_072796344.1 and WP_072796345.1 and WP_072796346.1)
Subsystem: UREA CYCLE

1. Urea transport via ABC system (periplasm)
   ATP [cytosol] + H2O [cytosol] + Urea [periplasm] => ADP [cytosol] + H+ [cytosol] + Phosphate [cytosol] + Urea [cytosol]
   Genes: WP_072796335.1 and WP_072796336.1 and WP_072796337.1 and WP_072796338.1 and WP_072796339.1
Subsystem: Transport, ABC system